One subsystem of EMBL GEMs Domibacillus aminovorans DSM 4337, a genome-scale metabolic model of Domibacillus aminovorans DSM 4337: 3 reactions and 3 genes.
The model file names no subsystems; reactions are grouped by the subsystem or pathway that their identifiers have in BiGG, VMH, KEGG or MetaCyc, so a group may be only a fragment of its pathway.

reaction | equation | compartment | EC | gene rule | PMID
Adenylate kinase (Inorganic triphosphate) | AMP + Inorganic triphosphate ⇌ ADP + Diphosphate | cytosol | 2.7.4.3 | WP_063974365.1 | -
CTP synthase  NH3 | ATP + Ammonium + UTP → ADP + CTP + 2 H+ + Phosphate | cytosol | 6.3.4.2 | WP_018394879.1 | -
5-Methylcytosine aminohydrolase | H+ + H2O + 5-Methylcytosine ⇌ Ammonium + Thymine | cytosol | 3.5.4.1 | WP_063975043.1 | -

Genes: WP_063974365.1, WP_018394879.1, WP_063975043.1

Subsystem: Nucleotide Metabolism